Organism: Otariodibacter oris. Proteins placed by automatic annotation (unreviewed entries).

Sub-pathway: L-valine from pyruvate
Step 1 of 4: acetolactate synthase (EC 2.2.1.6). Genes: DES31_0924 (A0A420XHC0), DES31_0290 (A0A420XHZ3), DES31_0289 (A0A420XIA7)
  2 pyruvate + H(+) = (2S)-2-acetolactate + CO2 [RHEA:25249]
Step 2 of 4: ketol-acid reductoisomerase (NADP(+)) (EC 1.1.1.86); ketol-acid reductoisomerase [NAD(P)(+)] (EC 1.1.1.383). Genes: ilvC (DES31_1539, A0A420XFD8)
  (2R)-2,3-dihydroxy-3-methylbutanoate + NADP(+) = (2S)-2-acetolactate + NADPH + H(+) [RHEA:22068]
  (2R,3R)-2,3-dihydroxy-3-methylpentanoate + NADP(+) = (S)-2-ethyl-2-hydroxy-3-oxobutanoate + NADPH + H(+) [RHEA:13493]
Step 3 of 4: dihydroxy-acid dehydratase (EC 4.2.1.9). Genes: ilvD (DES31_0921, A0A420XGX1)
  (2R,3R)-2,3-dihydroxy-3-methylpentanoate = (S)-3-methyl-2-oxopentanoate + H2O [RHEA:27694]
  (2R)-2,3-dihydroxy-3-methylbutanoate = 3-methyl-2-oxobutanoate + H2O [RHEA:24809]
Step 4 of 4: branched-chain-amino-acid transaminase (EC 2.6.1.42). Genes: DES31_0223 (A0A420XHR9)
  L-leucine + 2-oxoglutarate = 4-methyl-2-oxopentanoate + L-glutamate [RHEA:18321]
  L-valine + 2-oxoglutarate = 3-methyl-2-oxobutanoate + L-glutamate [RHEA:24813]
  L-isoleucine + 2-oxoglutarate = (S)-3-methyl-2-oxopentanoate + L-glutamate [RHEA:24801]

Pathway: L-valine biosynthesis (amino-acid biosynthesis) in Otariodibacter oris.
